MapMan bin: Phytohormone action > brassinosteroid > conjugation and degradation > brassinosteroid hydroxylase (CYP72B)
Species: Aquilegia oxysepala
Database: MapMan bin assignment (PLAZA 5.0)
Identifier: 11.3.3.2
Parent bin: Phytohormone action > brassinosteroid > conjugation and degradation

Genes assigned to this bin (1):
- Aqoxy7G02047
